Glycolysis / Gluconeogenesis in Nitratireductor aquibiodomus NL21 JCM 21793
Subsystem of EMBL GEMs Nitratireductor aquibiodomus NL21 JCM 21793, a genome-scale metabolic model of Nitratireductor aquibiodomus NL21 JCM 21793. It holds 15 reactions and 16 genes.
The model file names no subsystems; reactions are grouped by the subsystem or pathway that their identifiers have in BiGG, VMH, KEGG or MetaCyc, so a group may be only a fragment of its pathway.

- D-Glycerate 2-phosphate <-> H2O + Phosphoenolpyruvate in the cytosol. Enolase (EC 4.2.1.11), encoded by WP_007006686.1.
- ADP + H+ + Phosphoenolpyruvate -> ATP + Pyruvate in the cytosol. Pyruvate kinase (EC 2.7.1.40), encoded by WP_007009718.1 or WP_025031181.1.
- NAD+ + Dihydrolipolprotein -> H+ + NADH + Lipoylprotein in the cytosol. Glycine-cleavage complex (EC 1.8.1.4), encoded by WP_025030034.1.
- ATP + D-Glucose -> ADP + D-Glucose 6-phosphate + H+ in the cytosol. Hexokinase (D-glucose:ATP) (EC 2.7.1.2), encoded by WP_007009086.1 or WP_025029765.1 or WP_036539403.1.
- D-Glucose 6-phosphate <-> D-Fructose 6-phosphate in the cytosol. Glucose-6-phosphate isomerase (EC 5.3.1.9), encoded by WP_025031146.1.
- D-Fructose 6-phosphate <-> Dihydroxyacetone + Glyceraldehyde 3-phosphate in the cytosol. Fructose 6-phosphate aldolase (EC 4.1.2), no gene assigned.
- Glyceraldehyde 3-phosphate + NAD+ + Phosphate <-> 3-Phospho-D-glyceroyl phosphate + H+ + NADH in the cytosol. Glyceraldehyde-3-phosphate dehydrogenase (EC 1.2.1.59), encoded by WP_007008304.1.
- 3-Phospho-D-glycerate + ATP <-> 3-Phospho-D-glyceroyl phosphate + ADP in the cytosol. Phosphoglycerate kinase (EC 2.7.2.3), encoded by WP_007008302.1.
- Dihydroxyacetone phosphate <-> Glyceraldehyde 3-phosphate in the cytosol. Triose-phosphate isomerase (EC 5.3.1.1), encoded by WP_007008302.1.
- D-Fructose 6-phosphate + Diphosphate -> D-Fructose 1,6-bisphosphate + H+ + Phosphate in the cytosol. Phosphofructokinase (ppi-dependent (EC 2.7.1.90), encoded by WP_025029534.1.
- D-Fructose 1,6-bisphosphate + H2O -> D-Fructose 6-phosphate + Phosphate in the cytosol. Fructose-bisphosphatase (EC 3.1.3.11), encoded by WP_007010078.1 or WP_025030409.1.
- D-Glycerate 2-phosphate <-> 3-Phospho-D-glycerate in the cytosol. Phosphoglycerate mutase (EC 5.4.2.12), encoded by WP_007010856.1 or WP_025029687.1.
- Glycogen + Phosphate -> D-Glucose 1-phosphate in the cytosol. Glycogen phosphorylase, no gene assigned.
- ATP + D-Glucose 1-phosphate + H+ -> ADPglucose + Diphosphate in the cytosol. Glucose-1-phosphate adenylyltransferase (EC 2.7.7.27), encoded by WP_007008563.1.
- ADPglucose -> ADP + Glycogen + H+ in the cytosol. Glycogen synthase (ADPGlc) (EC 2.4.1.21), no gene assigned.

Genes: WP_007006686.1, WP_007010078.1, WP_025030409.1, WP_007008304.1, WP_025030034.1, WP_007008563.1, WP_007009086.1, WP_025029765.1, WP_036539403.1, WP_025029534.1, WP_025031146.1, WP_007008302.1, WP_007010856.1, WP_025029687.1, WP_007009718.1, WP_025031181.1